Membrane bioenergetics in Rhizobium flavum YW14
Subsystem of EMBL GEMs Rhizobium flavum YW14, a genome-scale metabolic model of Rhizobium flavum YW14. It holds 3 reactions and 1 gene.
The model file names no subsystems; reactions are grouped by the subsystem or pathway that their identifiers have in BiGG, VMH, KEGG or MetaCyc, so a group may be only a fragment of its pathway.

reaction | equation | compartment | EC | gene rule | PMID
FMNRy: FMN reductase  NADPH dependent | FMN + H+ + Nicotinamide adenine dinucleotide phosphate - reduced => Nicotinamide adenine dinucleotide phosphate + Flavin mononucleotide reduced | cytosol | - | - | -
CYTB_B3: Menauinol oxidase  72 protons | 4 H+ [cytosol] + 0.5 O2 [cytosol] + Menaquinol 7 [cytosol] => H2O [cytosol] + 4 H+ [extracellular space] + Menaquinone 7 [cytosol] | several | - | - | -
NADH4: NADH dehydrogenase  Menaquinone 7  no proton | H+ + Nicotinamide adenine dinucleotide - reduced + Menaquinone 7 => Nicotinamide adenine dinucleotide + Menaquinol 7 | cytosol | - | WP_077549530.1 | -